Dimethylallyl diphosphate biosynthesis in Dyella japonica A8

Class: Isoprenoid biosynthesis. Proteins placed by automatic annotation (unreviewed entries).

Sub-pathway: dimethylallyl diphosphate from (2E)-4-hydroxy-3-methylbutenyl diphosphate
Step 1 of 1: 4-hydroxy-3-methylbut-2-enyl diphosphate reductase (EC 1.17.7.4). Genes: ispH (HY57_17430, A0A075K478), ispH (HY57_12615, A0A075K7D6)
  dimethylallyl diphosphate + 2 oxidized [2Fe-2S]-[ferredoxin] + H2O = (2E)-4-hydroxy-3-methylbut-2-enyl diphosphate + 2 reduced [2Fe-2S]-[ferredoxin] + 2 H(+) [RHEA:24825]
  isopentenyl diphosphate + 2 oxidized [2Fe-2S]-[ferredoxin] + H2O = (2E)-4-hydroxy-3-methylbut-2-enyl diphosphate + 2 reduced [2Fe-2S]-[ferredoxin] + 2 H(+) [RHEA:24488]

Sub-pathway: dimethylallyl diphosphate from isopentenyl diphosphate
Step 1 of 1: isopentenyl-diphosphate Delta-isomerase (EC 5.3.3.2). Genes: idi (HY57_12695, A0A075K7E5)
  isopentenyl diphosphate = dimethylallyl diphosphate [RHEA:23284]
